2172536.3 (emmamglass/ProbioticsAndWomensHealth): Xylene degradation
Organism: Solilutibacter oculi
3 reactions and 2 genes.
The model file names no subsystems; reactions are grouped by the subsystem or pathway that their identifiers have in BiGG, VMH, KEGG or MetaCyc, so a group may be only a fragment of its pathway.
The model names genes by KEGG entries, such as shum:STHU_43530. These are probably homologs, not this organism's own genes.

1. 4-Methylcatechol:oxygen 2,3-oxidoreductase(decyclizing) (rxn03607_c), EC 1.13.11.2
   4-Methylcatechol + O2 => 2-Hydroxy-5-methyl-cis,cis-muconic semialdehyde + H+  (cytosol)
   Genes: shum:STHU_43530

2. 2-Hydroxy-5-Methyl-Cis,Cis-Muconic Semialdehyde:Nad+ 6-Oxidoreductase (rxn03654_c), EC 1.2.1.32
   H2O + NAD + 2-Hydroxy-5-methyl-cis,cis-muconic semialdehyde <=> 2-Hydroxy-5-methyl-cis,cis-muconate + NADH + 2 H+  (cytosol)
   Genes: lue:DCD74_03960

3. 3-Methylcatechol:oxygen 2,3-oxidoreductase(decyclizing) (rxn02861_c), EC 1.13.11.2
   O2 + 3-Methylcatechol => 2-Hydroxy-6-oxo-hept-2,4-dienoate + H+  (cytosol)
   Genes: shum:STHU_43530

Genes: shum:STHU_43530, lue:DCD74_03960